Thiamine diphosphate biosynthesis in Natronobacterium haloterrestre

Class: Cofactor biosynthesis. Proteins placed by automatic annotation (unreviewed entries).

Sub-pathway: 4-methyl-5-(2-phosphoethyl)-thiazole from 5-(2-hydroxyethyl)-4-methylthiazole
Step 1 of 1: hydroxyethylthiazole kinase (EC 2.7.1.50). Genes: thiM (SAMN05444422_105196, A0A1I1HCZ3)
  5-(2-hydroxyethyl)-4-methylthiazole + ATP = 4-methyl-5-(2-phosphooxyethyl)-thiazole + ADP + H(+) [RHEA:24212]

Sub-pathway: thiamine phosphate from 4-amino-2-methyl-5-diphosphomethylpyrimidine and 4-methyl-5-(2-phosphoethyl)-thiazole
Step 1 of 1: thiamine phosphate synthase (EC 2.5.1.3). Genes: thiE (SAMN05444422_105195, A0A1I1HBV6)
  2-[(2R,5Z)-2-carboxy-4-methylthiazol-5(2H)-ylidene]ethyl phosphate + 4-amino-2-methyl-5-(diphosphooxymethyl)pyrimidine + 2 H(+) = thiamine phosphate + CO2 + diphosphate [RHEA:47844]
  4-methyl-5-(2-phosphooxyethyl)-thiazole + 4-amino-2-methyl-5-(diphosphooxymethyl)pyrimidine + H(+) = thiamine phosphate + diphosphate [RHEA:22328]
  2-(2-carboxy-4-methylthiazol-5-yl)ethyl phosphate + 4-amino-2-methyl-5-(diphosphooxymethyl)pyrimidine + 2 H(+) = thiamine phosphate + CO2 + diphosphate [RHEA:47848]

Sub-pathway: thiamine diphosphate from thiamine phosphate
Step 1 of 1: thiamine-phosphate kinase (EC 2.7.4.16). Genes: thiL (SAMN05444422_102195, A0A1I1E3Y1)
  thiamine phosphate + ATP = thiamine diphosphate + ADP [RHEA:15913]

Not placed at a step:
Member: tRNA uracil 4-sulfurtransferase (EC 2.8.1.4). Genes: thiI (SAMN05444422_103343, A0A1I1FMJ5)
  [ThiI sulfur-carrier protein]-S-sulfanyl-L-cysteine + a uridine in tRNA + 2 reduced [2Fe-2S]-[ferredoxin] + ATP + H(+) = [ThiI sulfur-carrier protein]-L-cysteine + a 4-thiouridine in tRNA + 2 oxidized [2Fe-2S]-[ferredoxin] + AMP + diphosphate [RHEA:24176]
  [ThiS sulfur-carrier protein]-C-terminal Gly-Gly-AMP + S-sulfanyl-L-cysteinyl-[cysteine desulfurase] + AH2 = [ThiS sulfur-carrier protein]-C-terminal-Gly-aminoethanethioate + L-cysteinyl-[cysteine desulfurase] + A + AMP + 2 H(+) [RHEA:43340]
Member: phosphomethylpyrimidine synthase (EC 4.1.99.17). Genes: thiC (SAMN05444422_101499, A0A1I1DIY2)
  5-amino-1-(5-phospho-beta-D-ribosyl)imidazole + S-adenosyl-L-methionine = 4-amino-2-methyl-5-(phosphooxymethyl)pyrimidine + CO + 5'-deoxyadenosine + formate + L-methionine + 3 H(+) [RHEA:24840]
Member: sulfide-dependent adenosine diphosphate thiazole synthase (EC 2.4.2.59). Genes: thi4 (SAMN05444422_10357, A0A1I1EZ74)
  hydrogen sulfide + glycine + NAD(+) = ADP-5-ethyl-4-methylthiazole-2-carboxylate + nicotinamide + 3 H2O + H(+) [RHEA:55704]
